One subsystem of AGORA2 Eggerthella lenta AB12n2, a genome-scale metabolic model of Eggerthella lenta AB12n2, version 2.01: 3 reactions and 8 genes.

reaction | equation | compartment | EC | gene rule | PMID
CDP-3,6-dideoxy-D-glucose 2-epimerase | CDP-3,6-dideoxy-D-glucose <=> CDP-3,6-dideoxy-D-mannose | cytosol | - | Eggerthella_lenta_AB12n2.CDS.139_CDS or Eggerthella_lenta_AB12n2.CDS.2575_CDS or Eggerthella_lenta_AB12n2.CDS.139 or Eggerthella_lenta_AB12n2.CDS.2575 | -
Glucose-1-Phosphate Thymidylyltransferase | dTTP + D-Glucose 1-phosphate + proton => dTDP-glucose(2-) + Diphosphate | cytosol | 2.7.7.24 | Eggerthella_lenta_AB12n2.CDS.1512_CDS or Eggerthella_lenta_AB12n2.CDS.1512 | -
DTDPglucose 4, 6-Dehydratase | dTDP-glucose(2-) => dTDP-4-dehydro-6-deoxy-alpha-D-glucose(2-) + Water | cytosol | 4.2.1.46 | Eggerthella_lenta_AB12n2.CDS.1514 or Eggerthella_lenta_AB12n2.CDS.1514_CDS | -

Subsystem: Nucleotide sugar metabolism